L-threonine degradation via oxydo-reductase pathway in Pseudarthrobacter psychrotolerans

Class: Amino-acid degradation. Proteins placed by automatic annotation (unreviewed entries).

Sub-pathway: glycine from L-threonine
Step 2 of 2: glycine C-acetyltransferase (EC 2.3.1.29). Genes: kbl (GU243_23085, A0A6P1NY78)
  glycine + acetyl-CoA = (2S)-2-amino-3-oxobutanoate + CoA [RHEA:20736]
